# Cell division > cell cycle organisation > chromosome segregation > centromere assembly and maintenance > centromere maintenance factor (GIP)

Organism: Zea mays
Source: MapMan bin assignment (MapMan store resource 537)

Genes assigned to this bin (2):
- LOC103625745 (mitotic-spindle organizing protein 1A-like)
- LOC103644263 (mitotic-spindle organizing protein 1A)

Identifier: 13.2.3.2.2
Parent bin: Cell division > cell cycle organisation > chromosome segregation > centromere assembly and maintenance
